Amino Acid Metabolism in Clostridium cellulolyticum H10 H10 ATCC 35319
Subsystem of EMBL GEMs Clostridium cellulolyticum H10 H10 ATCC 35319, a genome-scale metabolic model of Clostridium cellulolyticum H10 H10 ATCC 35319. It holds 12 reactions and 10 genes.
The model file names no subsystems; reactions are grouped by the subsystem or pathway that their identifiers have in BiGG, VMH, KEGG or MetaCyc, so a group may be only a fragment of its pathway.

- Acetyl-CoA + H2O + Pyruvate → CoA + H+ + Citramalate in the cytosol. Citramalate synthase, encoded by WP_015926773.1.
- Citramalate ⇌ H2O + Citraconate in the cytosol. Citramalate dehydratase, no gene assigned.
- H2O + Citraconate ⇌ D-erythro-3-Methylmalate in the cytosol. 3-methylmalate hydratase (EC 4.2.1.35), no gene assigned.
- NAD+ + D-erythro-3-Methylmalate → H+ + NADH + 2-methyl-3-oxosuccinate in the cytosol. 3-methylmalate dehydrogenase (EC 1.1.1), encoded by WP_012634582.1.
- H+ + 2-methyl-3-oxosuccinate → 2-Oxobutanoate + CO2 in the cytosol. 2-methyl-3-oxosuccinate decarboxylation (EC 4.1.1.3), spontaneous (no gene).
- L-Aspartate 4-semialdehyde + H+ + NADPH + Putrescine → H2O + NADP+ + Carboxyspermidine in the cytosol. Carboxyspermidine dehydrogenase (EC 1.5.1.43), encoded by WP_015924642.1.
- H+ + Carboxyspermidine → CO2 + Spermidine in the cytosol. Carboxynorspermidine decarboxylase (EC 4.1.1.96), encoded by WP_015924643.1.
- ATP + CoA + 4-Hydroxyphenylacetate → AMP + Diphosphate + 4 Hydroxyphenylacetyl CoA C29H42N7O18P3S in the cytosol. Phenylacetate-CoA ligase (hydroxyphenylacetate) (EC 6.2.1.-), encoded by WP_015924218.1 or WP_015924892.1.
- ATP + CoA + Indole 3 acetate → AMP + Diphosphate + S-2-(indol-3-yl)acetyl-CoA in the cytosol. Phenylacetate-CoA ligase (indoleacetate), encoded by WP_015924218.1 or WP_015924892.1.
- Glyceraldehyde 3-phosphate + L-Glutamine + Alpha-D-Ribose 5-phosphate → L-Glutamate + H+ + 3 H2O + Phosphate + Pyridoxal 5'-phosphate in the cytosol. Pyridoxal-5-phosphate synthase, encoded by WP_015925311.1 and WP_015925312.1.
- N2-Acetyl-L-ornithine + L-Glutamate ⇌ N-Acetyl-L-glutamate + Ornithine in the cytosol. Ornithine transacetylase (EC 2.3.1.35), encoded by WP_015924541.1 or WP_015925544.1.
- L-Homoserine + O-Phospho-L-serine → O-Phospho-L-homoserine + L-Serine in the cytosol. Phosphoserine:homoserine phosphotransferase, no gene assigned.